# Protein modification > phosphorylation > TKL protein kinase superfamily > MLK protein kinase families

Organism: Zostera marina
Source: MapMan bin assignment (PLAZA 5.0)

Protein modification > phosphorylation > TKL protein kinase superfamily > MLK protein kinase families > protein kinase (MLK-I) (1):
Zosma06g26040

Protein modification > phosphorylation > TKL protein kinase superfamily > MLK protein kinase families > protein kinase (MLK-PP2C) (1):
Zosma03g00750

Identifier: 18.4.1.31
Parent bin: Protein modification > phosphorylation > TKL protein kinase superfamily
Child terms with annotated genes: Protein modification > phosphorylation > TKL protein kinase superfamily > MLK protein kinase families > protein kinase (MLK-I) (1); Protein modification > phosphorylation > TKL protein kinase superfamily > MLK protein kinase families > protein kinase (MLK-PP2C) (1)
